Lysine biosynthesis in Agrobacterium albertimagni AOL15
Subsystem of EMBL GEMs Agrobacterium albertimagni AOL15, a genome-scale metabolic model of Agrobacterium albertimagni AOL15. It holds 3 reactions and 2 genes.
The model file names no subsystems; reactions are grouped by the subsystem or pathway that their identifiers have in BiGG, VMH, KEGG or MetaCyc, so a group may be only a fragment of its pathway.

1. L-2,3,4,5-tetrahydrodipicolinate N2-acetyltransferase, EC 2.3.1.89
   Acetyl-CoA + H2O + 2,3,4,5-Tetrahydrodipicolinate → CoA + N-Acetyl-L-2-amino-6-oxopimelate  (cytosol)
   Genes: WP_006726245.1

2. E N-acetyl-L,L-diaminopimelate aminotransferase, EC 2.6.1.-
   L-Glutamate + N-Acetyl-L-2-amino-6-oxopimelate ⇌ 2-Oxoglutarate + N6-Acetyl-LL-2,6-diaminoheptanedioate  (cytosol)
   Genes: WP_006727958.1

3. N-acetyl-L,L-diaminopimelate deacetylase, EC 3.5.1.47
   H2O + N6-Acetyl-LL-2,6-diaminoheptanedioate ⇌ LL-2,6-Diaminoheptanedioate + Acetate  (cytosol)